Organism: Paraburkholderia caballeronis. Proteins placed by automatic annotation (unreviewed entries).

Sub-pathway: alpha-ribazole from 5,6-dimethylbenzimidazole
Step 1 of 2: nicotinate-nucleotide--dimethylbenzimidazole phosphoribosyltransferase (EC 2.4.2.21). Genes: cobT (SAMN05192542_109177, A0A1H7R9C8)
  5,6-dimethylbenzimidazole + nicotinate beta-D-ribonucleotide = alpha-ribazole 5'-phosphate + nicotinate + H(+) [RHEA:11196]

Pathway: alpha-ribazole biosynthesis (nucleoside biosynthesis) in Paraburkholderia caballeronis.
